A KEGG organism pathway
Organism: Vitis vinifera (wine grape) (Eukaryotes > Plants > Eudicots > Grape family)
Derived from the reference map by orthology, which does not show that the pathway is active here.

Genes
  100241220: uncharacterized protein LOC100241220 [K01190; EC 3.2.1.23]
  100251499: beta-galactosidase 17 [K12309; EC 3.2.1.23]
  100240836: beta-hexosaminidase 2 [K12373; EC 3.2.1.52]
  100247688: beta-hexosaminidase 3 isoform X2 [K12373; EC 3.2.1.52]
  100251825: beta-hexosaminidase 1 [K12373; EC 3.2.1.52]
  100244533: probable alpha-mannosidase At5g13980 isoform X3 [K01191; EC 3.2.1.24]
  100249067: probable alpha-mannosidase At5g13980 [K01191; EC 3.2.1.24]
  100252482: probable alpha-mannosidase At5g13980 [K01191; EC 3.2.1.24]
  100259071: alpha-mannosidase [K01191; EC 3.2.1.24]
  100266854: alpha-mannosidase At3g26720 [K01191; EC 3.2.1.24]
  100265715: cytosolic endo-beta-N-acetylglucosaminidase 1 isoform X5 [K01227; EC 3.2.1.96]
  100244570: alpha-L-fucosidase 1 [K01206; EC 3.2.1.51]
  100255173: alpha-L-fucosidase 1 [K01206; EC 3.2.1.51]
  100266889: alpha-L-fucosidase 1-like [K01206; EC 3.2.1.51]
  100266190: alpha-L-fucosidase 2 [K15923; EC 3.2.1.51]
  100855408: probable isoaspartyl peptidase/L-asparaginase 3 [K01444; EC 3.5.1.26]
  100246502: uncharacterized protein LOC100246502 isoform X1 [K17108; EC 3.2.1.45]
  100248921: uncharacterized protein LOC100248921 [K17108; EC 3.2.1.45]
  100249401: uncharacterized protein LOC100249401 [K17108; EC 3.2.1.45]

Name of this pathway: Other glycan degradation - Vitis vinifera (wine grape)
KEGG pathway vvi00511
Class: Metabolism > Glycan biosynthesis and metabolism
